AGORA2 Lactobacillus algidus DSM 15638: Vitamin B12 metabolism
Organism: Lactobacillus algidus DSM 15638
6 reactions.
Reactions are grouped by the subsystem they have in other AGORA2 strains.

1. Cobinamide adenyltransferase, EC 2.5.1.17
   ATP + Cobinamide + proton <-> Adenosyl cobinamide + triphosphate(5-)  (cytoplasm)

2. Adenosyl cobinamide kinase, EC 2.7.1.156
   Adenosyl cobinamide + ATP -> Adenosyl cobinamide phosphate + ADP + proton  (cytoplasm)

3. Adenosyl cobinamide phosphate guanyltransferase, EC 2.7.1.156
   Adenosyl cobinamide phosphate + GTP + proton -> Adenosine-GDP-cobinamide + Diphosphate  (cytoplasm)

4. Adenosylcobalamin 5-phosphate synthase, EC 3.1.3.73
   Adenosine-GDP-cobinamide + N1-(alpha-D-ribosyl)-5,6-dimethylbenzimidazole -> Adenosylcobalamin + GMP + proton  (cytoplasm)

5. Oxygen Independent coproporphyrinogen-III oxidase, EC 1.3.99.22
   2 S-Adenosyl-L-methionine + Coproporphyrinogen III -> 2 Carbon dioxide + 2 5-Deoxyadenosine + 2 L-methionine + Protoporphyrinogen IX  (cytoplasm)

6. alpha-ribazole 5-phosphate phosphatase, EC 3.1.3.-
   N1-(5-Phospho-alpha-D-ribosyl)-5,6-dimethylbenzimidazole + Water -> hydrogenphosphate + N1-(alpha-D-ribosyl)-5,6-dimethylbenzimidazole  (cytoplasm)